Protein sumoylation in Heliocybe sulcata

Class: Protein modification. Proteins placed by automatic annotation (unreviewed entries).

Other members. Genes: OE88DRAFT_1713030 (A0A5C3MYG2), OE88DRAFT_1807290 (A0A5C3N4N6), OE88DRAFT_1744009 (A0A5C3NI64)
